MapMan bin: Vesicle trafficking > post-Golgi trafficking > clathrin coated vesicle (CCV) machinery > CCV plasma membrane detachment > dynamin (DRP2)
Species: Durio zibethinus
Database: MapMan bin assignment (PLAZA 5.0)
Identifier: 22.3.1.9.1
Parent bin: Vesicle trafficking > post-Golgi trafficking > clathrin coated vesicle (CCV) machinery > CCV plasma membrane detachment

Genes assigned to this bin (3):
- Duzib116G0816
- Duzib192G0786
- Duzib235G1370
